2584944.3 (emmamglass/ProbioticsAndWomensHealth): Fructose and mannose metabolism
Organism: Sutterella faecalis
8 reactions and 11 genes.
The model file names no subsystems; reactions are grouped by the subsystem or pathway that their identifiers have in BiGG, VMH, KEGG or MetaCyc, so a group may be only a fragment of its pathway.
Gene identifiers with a prefix, such as pvi:Cvib_1649, appear to be sequence matches in KEGG and can belong to other species.

1. Mannose-1-Phosphate Guanylyltransferase, EC 2.7.7.13
   D-Mannose1-phosphate + GTP -> PPi + GDP-mannose  (cytosol)
   Genes: pvi:Cvib_1649 or ful:C4N20_04100 or cgt:cgR_2694

2. D-Mannose 6-phosphate 1,6-phosphomutase, EC 5.4.2.8
   D-Mannose1-phosphate <-> D-mannose-6-phosphate  (cytosol)
   Genes: sutk:FG381_07145

3. Protein-N(pai)-phosphohistidine:sugar N(pai)-phosphotransferase, EC 2.7.1.69
   beta-D-Mannose + Protein N-pros-phosphohistidine <-> Protein histidine + D-mannose-6-phosphate  (cytosol)
   Genes: sutk:FG381_07800 or lzh:D1B17_12095

4. Protein-N(pai)-phosphohistidine:sugar N(pai)-phosphotransferase, EC 2.7.1.69
   D-Fructose + Protein N-pros-phosphohistidine <-> D-fructose-1-phosphate + Protein histidine  (cytosol)
   Genes: sscz:RN70_10490

5. D-Fructose 1-phosphate D-glyceraldehyde-3-phosphate-lyase, EC 4.1.2.13
   D-fructose-1-phosphate <-> Glycerone-phosphate + D-Glyceraldehyde  (cytosol)
   Genes: sutk:FG381_06510

6. L-Fuculose-1-Phosphate Lactaldehyde-Lyase, EC 4.1.2.17
   L-Fuculose1-phosphate <-> L-Lactaldehyde + Glycerone-phosphate  (cytosol)
   Genes: sutk:FG381_07325

7. Protein-N(pai)-phosphohistidine:sugar N(pai)-phosphotransferase, EC 2.7.1.69
   D-Mannitol + Protein N-pros-phosphohistidine <-> 1-O-phosphonato-D-mannitol + Protein histidine  (cytosol)
   Genes: dat:HRM2_08670

8. D-Allose-6-Phosphate Aldose-Ketose-Isomerase, EC 5.3.1.-
   D-Allose 6-phosphate <-> Allulose 6-phosphate  (cytosol)
   Genes: pcay:FRD00_24375